Organism: Mus musculus (translated from human by orthology)
Modification: phosphorylation

Substrates and sites (the sources may list a subunit or partner of the modifying enzyme):
Aldh1a1: Thr267 [PhosphoSite, REACH, RLIMS-P, SIGNOR, Sparser; PMID 28193222]; Thr442 [PhosphoSite, REACH, RLIMS-P, SIGNOR, Sparser; PMID 28193222]
Ar: Ser295 [PhosphoSite, SIGNOR; PMID 20713353]
Arhgef2: Ser885 [PhosphoSite, Sparser, dbPTM; PMID 17488622, 14970201, 18669648, 19690332]; Ser959 [SIGNOR; PMID 17488622]
Arpc1b: Thr21 [HPRD, PhosphoSite, RLIMS-P, SIGNOR, Sparser; PMID 20603326, 28007610]
Atp6v1a: Ser175 [PhosphoSite]
[this protein]: Ser10 [KEA, PhosphoSite, RLIMS-P, phosphoELM; PMID 16083426, 27624869]; Thr16 [KEA, PhosphoSite, phosphoELM; PMID 16083426]; Ser83 [HPRD, KEA, PhosphoSite, phosphoELM; PMID 16083426]; Ser99 [KEA, PhosphoSite, phosphoELM; PMID 16083426]; Ser105 [KEA, PhosphoSite, phosphoELM; PMID 16083426]; Thr279 [HPRD, KEA, PhosphoSite, REACH, RLIMS-P, SIGNOR, phosphoELM; PMID 11039908, 16083426, 17895985, 18663361, 20825672, 20842194, 21347367, 21600017, 21829699, 22240781, 22451695, 22529102, 23037716, 23043539, 23516487, 23678290, 24152729, 24195668, 24499673, 24867643, 24930769, 25987188, 26124292, 26134678, 26246606, 26296477, 26369427, 26734566, 26842935, 27091106, 27148480, 27411893, 27418139, 27624869, 27713168, 28458622, 29656197]; Ser279 [KEA, PhosphoSite, phosphoELM; PMID 16083426]; Ser392 [KEA, PhosphoSite, phosphoELM; PMID 16083426]
Bcl2l11: Ser90 [PhosphoSite, SIGNOR; PMID 23912711]; Ser94 [PhosphoSite, SIGNOR; PMID 23912711]; Ser100 [PhosphoSite, SIGNOR; PMID 23912711]
Brca1: Ser305 [SIGNOR; PMID 14990569]
Cdc25b: Ser351 [HPRD, KEA, NCI-PID, PhosphoSite, REACH, RLIMS-P, SIGNOR, Sparser, dbPTM, phosphoELM; PMID 15128871, 12400006, 16082213, 19836940, 22451695, 22864622, 33451333]
Cetn2: Ser170 [PhosphoSite, SIGNOR, Sparser, phosphoELM; PMID 21731694]
Cpeb1: Thr171 [PhosphoSite]; Ser177 [PhosphoSite]
Crmp1: Thr101 [PhosphoSite]; Thr102 [PhosphoSite]; Thr218 [PhosphoSite]
Ctnnb1: Ser552 [SIGNOR, Sparser; PMID 25217103]; Ser675 [SIGNOR, Sparser; PMID 25217103]
Dctn1: Ser19 [PhosphoSite, Sparser; PMID 23547029, 26734572]
Egfr: Thr680 [REACH, SIGNOR, Sparser; PMID 23520446]; Ser1070 [REACH, RLIMS-P, SIGNOR, Sparser; PMID 23520446]
Esr1: Ser171 [PhosphoSite, SIGNOR, Sparser; PMID 24166501]; Ser309 [SIGNOR; PMID 24166501]
Fadd: Ser200 [PhosphoSite, REACH, RLIMS-P, SIGNOR, Sparser; PMID 21978935, 26563258]
Faf1: Ser288 [SIGNOR; PMID 18790738]; Ser290 [HPRD, PhosphoSite, REACH, SIGNOR, Sparser, phosphoELM; PMID 18790738, 28717217]
Gmnn: Thr25 [PhosphoSite, RLIMS-P, SIGNOR, Sparser; PMID 23695679, 26380219, 30241373]
Gsk3b: Ser9 [HPRD, PhosphoSite, REACH, RLIMS-P, SIGNOR, Sparser, phosphoELM; PMID 19060929, 21885865, 25115395, 26782714, 28764929]
H3c1; H3c8; H3c10; H3c11: Ser11 [KEA, PhosphoSite, SIGNOR, phosphoELM; PMID 12082625, 14667408, 15108802, 15249581, 17938195, 12588998, 14583461, 12234980]
H3c2; H3c3; H3c4; H3c6; H3c7; H3c13; H3c14; H3c15: Ser11 [KEA, PhosphoSite, SIGNOR, phosphoELM; PMID 12082625, 14667408, 15108802, 15249581, 17938195, 12588998, 14583461, 12234980]
Hnrnpk: Ser379 [PhosphoSite, RLIMS-P, Sparser; PMID 21821029, 22852086, 26782714]
Kctd12: Ser202 [PhosphoSite, Sparser; PMID 28869606]
Kif4: Thr800 [PhosphoSite, SIGNOR; PMID 31881080]
Kifap3: Ser102 [PhosphoSite]
Lats2: Ser82 [SIGNOR; PMID 15147269]; Ser362 [HPRD, PhosphoSite, RLIMS-P, SIGNOR, Sparser, phosphoELM; PMID 21822051, 25482410]
Ldhb: Ser162 [PhosphoSite, SIGNOR, Sparser; PMID 31804482, 33451333]
Limk1: Ser307 [PhosphoSite, SIGNOR, Sparser; PMID 22864622, 28445157, 22214762]; Thr508 [PhosphoSite]
Limk2: Ser283 [PhosphoSite]; Thr494 [PhosphoSite]; Thr505 [PhosphoSite]
Map9: Ser624 [SIGNOR; PMID 17925329]
Mapre3: Ser176 [PhosphoSite, RLIMS-P, SIGNOR; PMID 19696028]
Mbd3: Ser24 [HPRD, KEA, PhosphoSite, SIGNOR, phosphoELM; PMID 12354758]; Ser85 [HPRD, PhosphoSite, SIGNOR, phosphoELM; PMID 12354758]
Mcm2: Ser220 [PhosphoSite]
Mcrs1: Ser35 [PhosphoSite]; Ser36 [PhosphoSite, RLIMS-P, SIGNOR; PMID 27192185]
Mybbp1a: Ser1303 [HPRD, PhosphoSite, phosphoELM]; Ser1318 [HPRD, PhosphoSite, phosphoELM]
Ndc80: Ser44 [PhosphoSite]; Ser55 [PhosphoSite, Sparser; PMID 33988677]; Ser69 [PhosphoSite, Sparser; PMID 31872801, 33988677]
Ndel1: Ser251 [KEA, NCI-PID, PhosphoSite, RLIMS-P, SIGNOR, Sparser; PMID 17060449, 15687499, 17545617, 19724260, 20141511, 20688183, 22864622, 33451333]
Nedd1: Ser405 [PhosphoSite, SIGNOR, Sparser; PMID 23273898, 31028180]
Nedd9: Ser295 [PhosphoSite, REACH, RLIMS-P, SIGNOR, Sparser; PMID 16184168, 19539609, 19937461, 20825672, 23539442, 25817040]
Nfkbia: Ser32 [NCI-PID, PhosphoSite, REACH, SIGNOR; PMID 17308110, 23993973]; Ser262 [PhosphoSite]
Npm1: Ser125 [PhosphoSite]
Nsd2: Ser56 [SIGNOR; PMID 35389552]
Numa1: Thr1793 [PhosphoSite]; Thr1794 [PhosphoSite]; Ser1883 [PhosphoSite]; Ser1951 [PhosphoSite, RLIMS-P, Sparser; PMID 26832443, 33869212]; Ser1973 [PhosphoSite]; Ser2029 [PhosphoSite, Sparser; PMID 31101817]; Thr2084 [PhosphoSite]
Nusap1: Ser246 [PhosphoSite]
Pard3: Ser958 [SIGNOR; PMID 19812038]
Phb2: Ser39 [PhosphoSite]
Pin1: Ser16 [PhosphoSite, RLIMS-P, SIGNOR, Sparser, phosphoELM; PMID 23970419, 32195254, 33807199]
Pkd2: Ser827 [PhosphoSite, RLIMS-P; PMID 21670214]; Ser829 [PhosphoSite, RLIMS-P; PMID 21670214]
Plk1: Thr210 [HPRD, KEA, NCI-PID, PhosphoSite, REACH, RLIMS-P, SIGNOR, Sparser, dbPTM, phosphoELM; PMID 15611664, 18566290, 18615013, 20633640, 23618492, 23695676, 24338364, 24667170, 25042804, 25871386, 25925375, 26114094, 26206521, 27504491, 27721411, 27908669, 28126323, 28994651, 30414309, 30854428, 30899597, 33280275, 34759346, 12207013, 18477460, 18669648, 18691976, 19369195]
Psen2: Ser19 [PhosphoSite]
Rala: Ser194 [KEA, PhosphoSite, REACH, RLIMS-P, SIGNOR, Sparser; PMID 15637052, 19901077, 20696399, 20940393, 21170262, 21822277, 23830877, 24222664, 25987188, 29047224, 30070631, 30995277, 34359657]
Rassf1: Thr202 [HPRD, PhosphoSite, SIGNOR, Sparser; PMID 17563743, 22438769, 30944388, 33451333]; Ser203 [PhosphoSite, RLIMS-P, SIGNOR, Sparser; PMID 17563743, 22438769, 30944388, 31963420, 33451333]
Rbbp8: Ser326 [PhosphoSite]; Ser591 [PhosphoSite]
Runx3: Thr14 [PhosphoSite]
Sdcbp: Ser132 [PhosphoSite]; Thr201 [PhosphoSite]
Ski: Ser380 [PhosphoSite, REACH, SIGNOR; PMID 26138431]
Sox8: Ser339 [PhosphoSite, SIGNOR; PMID 32550913]
Spin1: Ser109 [PhosphoSite, SIGNOR; PMID 22258766]; Ser124 [PhosphoSite, SIGNOR; PMID 22258766]
Tacc3: Ser347 [HPRD, KEA, NCI-PID, PhosphoSite, RLIMS-P, SIGNOR, Sparser, phosphoELM; PMID 14602875, 16172205, 15687499, 17060449, 17545617, 20566684, 22294613, 23861900, 23918938, 25596274, 26090906, 26134678, 31823729, 33280275]
Tifa: Thr9 [PhosphoSite, SIGNOR; PMID 28069801]
Tp53: Ser312 [HPRD, KEA, NCI-PID, PhosphoSite, REACH, RLIMS-P, SIGNOR, Sparser, dbPTM, phosphoELM; PMID 10884347, 12064478, 14702041, 16552184, 1956339, 92065884, 15469940, 15749021, 16441230, 17999753, 18974145, 21502403, 22015590, 22396649, 22864622, 23565200, 24173284, 25217103, 25333414, 25398437, 25634113, 25848977, 27933271, 28043820, 30266789, 31647033, 32606370, 32851091, 33072328, 33451333, 17287340, 19413330]
Tpx2: Ser121 [PhosphoSite, SIGNOR, Sparser; PMID 26240182, 32284347, 33280275]; Ser125 [PhosphoSite, SIGNOR, Sparser; PMID 26240182, 33280275]
Wdr62: Ser32 [PhosphoSite, SIGNOR; PMID 25501809]; Ser33 [PhosphoSite, SIGNOR; PMID 25501809]
Wwc1: Ser539 [PhosphoSite, SIGNOR, Sparser; PMID 21878642, 23493077]
Yap1: Ser382 [PhosphoSite]; Ser399 [PhosphoSite]
Yy1: Ser365 [PhosphoSite, Sparser; PMID 28855673, 33451333]

Enzyme: Aurka
Protein name: Aurora kinase A